Organism: Dokdonella fugitiva. Proteins placed by automatic annotation (unreviewed entries).

Member: phosphoenolpyruvate carboxykinase (GTP) (EC 4.1.1.32). Genes: pckG (EV148_11150, A0A4R2HZ49), pckG (FHW12_004047, A0A839F9P8)
  oxaloacetate + GTP = phosphoenolpyruvate + GDP + CO2 [RHEA:10388]
Member: pyruvate, water dikinase (EC 2.7.9.2). Genes: EV148_10628 (A0A4R2I6I3), FHW12_000703 (A0A839EXP2)
  pyruvate + ATP + H2O = phosphoenolpyruvate + AMP + phosphate + 2 H(+) [RHEA:11364]
Member: glucose-6-phosphate isomerase (EC 5.3.1.9). Genes: pgi (EV148_10263, A0A4R2IB44), pgi (FHW12_002993, A0A839EVY9)
  alpha-D-glucose 6-phosphate = beta-D-fructose 6-phosphate [RHEA:11816]
Member: triose-phosphate isomerase (EC 5.3.1.1). Genes: tpiA (EV148_108102, A0A4R2I2L5), tpiA (FHW12_001126, A0A839ET50)
  D-glyceraldehyde 3-phosphate = dihydroxyacetone phosphate [RHEA:18585]

Pathway: gluconeogenesis (carbohydrate biosynthesis) in Dokdonella fugitiva.
